Organism: Setaria italica
Source: PlantRegMap
Method: promoter scan with the factor's binding motif, no further support

Genes with the motif in their promoter (368):
Seita.5G093900, Seita.7G156900, Seita.6G038300, Seita.6G038100, Seita.6G124900, Seita.9G428900, Seita.1G149900, Seita.3G256900, Seita.5G292300, Seita.1G002600, Seita.2G138600, Seita.8G205600, Seita.1G363500, Seita.5G390000, Seita.5G441000, Seita.1G353600, Seita.2G420700, Seita.9G569300, Seita.8G139800, Seita.8G088500, Seita.5G282100, Seita.7G196500, Seita.9G167600, Seita.6G077300, Seita.4G215400,
Seita.6G077100, Seita.3G367800, Seita.9G513600, Seita.3G347800, Seita.7G084300, Seita.8G138000, Seita.9G087100, Seita.8G076000, Seita.1G138400, Seita.6G227000, Seita.4G206800, Seita.6G200100, Seita.3G154300, Seita.1G103400, Seita.5G174900, Seita.2G239800, Seita.9G219800, Seita.7G082100, Seita.7G016200, Seita.2G319500, Seita.7G257100, Seita.1G352400, Seita.3G096700, Seita.6G114900, Seita.3G365700,
Seita.7G244300, Seita.1G339500, Seita.4G120800, Seita.6G216300, Seita.3G054400, Seita.3G348300, Seita.6G246400, Seita.6G161200, Seita.2G105100, Seita.4G171200, Seita.7G253000, Seita.1G287300, Seita.3G257000, Seita.2G423900, Seita.3G256000, Seita.8G063400, Seita.7G176500, Seita.1G040000, Seita.2G376100, Seita.7G239900, Seita.9G162200, Seita.9G342700, Seita.2G436400, Seita.3G104200, Seita.9G099100,
Seita.7G080100, Seita.6G022600, Seita.9G512000, Seita.4G184900, Seita.9G220700, Seita.5G235500, Seita.9G090200, Seita.5G032100, Seita.9G374000, Seita.8G075300, Seita.9G451400, Seita.2G077300, Seita.2G356500, Seita.2G046500, Seita.2G205000, Seita.5G121600, Seita.4G255500, Seita.3G027800, Seita.7G021700, Seita.4G021000, Seita.7G296400, Seita.2G023200, Seita.6G239400, Seita.8G238300, Seita.5G217000,
Seita.2G366500, Seita.3G330500, Seita.2G157500, Seita.2G325200, Seita.9G462600, Seita.9G444300, Seita.4G260200, Seita.5G132400, Seita.1G271700, Seita.4G097800, Seita.3G210600, Seita.3G299600, Seita.2G393700, Seita.3G060200, Seita.5G269500, Seita.4G117700, Seita.9G109400, Seita.9G377400, Seita.7G084600, Seita.2G072800, Seita.6G124300, Seita.7G174200, Seita.8G022200, Seita.1G011700, Seita.8G115400,
Seita.2G166000, Seita.4G239800, Seita.9G434400, Seita.9G256400, Seita.5G244200, Seita.2G415300, Seita.5G303400, Seita.J012400, Seita.9G350800, Seita.8G177100, Seita.4G014600, Seita.6G242400, Seita.4G090000, Seita.2G306700, Seita.2G410400, Seita.3G294000, Seita.6G071900, Seita.9G544800, Seita.7G195600, Seita.5G047900, Seita.9G029400, Seita.6G032800, Seita.3G382400, Seita.9G393300, Seita.6G037500,
Seita.3G073200, Seita.4G152300, Seita.1G370200, Seita.2G176300, Seita.7G027700, Seita.9G464100, Seita.4G122400, Seita.9G283300, Seita.7G068900, Seita.3G276500, Seita.4G167500, Seita.4G177400, Seita.9G157700, Seita.7G168500, Seita.2G094900, Seita.4G142900, Seita.5G283400, Seita.3G005000, Seita.5G058300, Seita.9G522600, Seita.2G439300, Seita.2G049300, Seita.9G331100, Seita.6G001700, Seita.2G262000,
Seita.2G008400, Seita.8G023700, Seita.3G348000, Seita.3G093700, Seita.4G086500, Seita.9G106900, Seita.1G374900, Seita.1G293700, Seita.4G080100, Seita.1G197600, Seita.1G210100, Seita.2G284200, Seita.1G043200, Seita.9G416700, Seita.2G403100, Seita.2G015200, Seita.7G333400, Seita.6G103200, Seita.4G155700, Seita.4G173100, Seita.4G082200, Seita.3G216200, Seita.2G405000, Seita.2G029000, Seita.1G250800,
Seita.1G244500, Seita.5G088700, Seita.5G251600, Seita.2G171000, Seita.3G052800, Seita.8G176300, Seita.3G238400, Seita.7G212100, Seita.1G363400, Seita.9G195700, Seita.4G249900, Seita.4G046900, Seita.2G073500, Seita.9G125400, Seita.2G028000, Seita.8G202100, Seita.3G317500, Seita.1G265200, Seita.7G244000, Seita.3G386800, Seita.4G260600, Seita.4G068800, Seita.9G281300, Seita.2G179100, Seita.6G141800,
Seita.7G123900, Seita.7G067900, Seita.6G118900, Seita.9G236300, Seita.6G081000, Seita.8G249200, Seita.1G301700, Seita.7G230200, Seita.9G324200, Seita.7G112000, Seita.3G041000, Seita.8G229300, Seita.9G362400, Seita.9G070900, Seita.5G198200, Seita.2G155600, Seita.4G111100, Seita.1G164900, Seita.9G256700, Seita.2G423800, Seita.5G216000, Seita.6G236300, Seita.2G191400, Seita.9G106700, Seita.3G324700,
Seita.7G261000, Seita.6G198800, Seita.6G001800, Seita.9G370600, Seita.2G392800, Seita.1G217600, Seita.7G068200, Seita.5G006400, Seita.2G445300, Seita.7G068300, Seita.9G413800, Seita.6G063200, Seita.2G340000, Seita.3G209100, Seita.3G334700, Seita.1G071200, Seita.2G200600, Seita.3G387700, Seita.1G095100, Seita.2G161200, Seita.6G126000, Seita.5G361400, Seita.2G060000, Seita.2G300400, Seita.4G125200,
Seita.9G273700, Seita.9G366900, Seita.4G153700, Seita.2G248200, Seita.6G182000, Seita.1G361000, Seita.1G258200, Seita.2G042000, Seita.9G043200, Seita.2G196800, Seita.3G001300, Seita.3G090000, Seita.3G250300, Seita.6G119800, Seita.6G038200, Seita.4G237700, Seita.4G052400, Seita.8G000500, Seita.3G259500, Seita.8G097500, Seita.8G209000, Seita.8G194200, Seita.5G003400, Seita.1G102300, Seita.1G081900,
Seita.9G342900, Seita.2G247800, Seita.5G300300, Seita.2G162000, Seita.2G143800, Seita.2G040400, Seita.6G187200, Seita.9G020000, Seita.1G373200, Seita.9G165400, Seita.9G315600, Seita.2G158800, Seita.9G412300, Seita.2G330300, Seita.2G026600, Seita.7G078100, Seita.6G232500, Seita.5G295800, Seita.1G282000, Seita.9G513500, Seita.9G457900, Seita.2G007300, Seita.2G067000, Seita.8G208800, Seita.7G048100,
Seita.5G428900, Seita.8G073100, Seita.2G139600, Seita.5G283500, Seita.6G107500, Seita.1G242700, Seita.1G188900, Seita.5G346100, Seita.1G021400, Seita.1G138200, Seita.9G036100, Seita.1G197000, Seita.2G090800, Seita.3G277300, Seita.3G225800, Seita.8G150400, Seita.6G026800, Seita.9G137000, Seita.4G098200, Seita.5G411300, Seita.4G262800, Seita.3G187800, Seita.9G501600, Seita.5G378000, Seita.7G319600,
Seita.9G404900, Seita.4G068900, Seita.8G021600, Seita.9G041700, Seita.7G151400, Seita.7G247700, Seita.3G231900, Seita.9G000300, Seita.3G334900, Seita.9G269500, Seita.6G041900, Seita.3G180300, Seita.5G107600, Seita.5G303500, Seita.9G444000, Seita.8G215100, Seita.1G218800, Seita.5G245700

Regulon: Seita.1G259200 targets
